A KEGG organism pathway
Organism: Sulfurisphaera tokodaii (Prokaryotes > Archaea > Thermoproteota > Sulfurisphaera)
Derived from the reference map by orthology, which does not show that the pathway is active here.

[Reaction sequence 1]
1) L-Aspartate => 4-Phospho-L-aspartate. ATP + L-Aspartate <=> ADP + 4-Phospho-L-aspartate (R00480, EC 2.7.2.4). Catalysed by aspartate kinase: lysC (STK_12410).
2) 4-Phospho-L-aspartate => L-Aspartate 4-semialdehyde. L-Aspartate 4-semialdehyde + Orthophosphate + NADP+ <=> 4-Phospho-L-aspartate + NADPH + H+ (R02291, EC 1.2.1.11). Catalysed by aspartate-semialdehyde dehydrogenase: asd (STK_12420).
3) L-Aspartate 4-semialdehyde <=> L-Homoserine. L-Homoserine + NAD+ <=> L-Aspartate 4-semialdehyde + NADH + H+ (R01773, EC 1.1.1.3). Catalysed by homoserine dehydrogenase: hom (STK_15190). Alternatively: L-Homoserine + NADP+ <=> L-Aspartate 4-semialdehyde + NADPH + H+ (R01775, EC 1.1.1.3). Catalysed by homoserine dehydrogenase: hom.
4) L-Homoserine => O-Phospho-L-homoserine. ATP + L-Homoserine <=> ADP + O-Phospho-L-homoserine (R01771, EC 2.7.1.39). Catalysed by homoserine kinase: thrB (STK_05050).
5) O-Phospho-L-homoserine => L-Threonine. O-Phospho-L-homoserine + H2O <=> L-Threonine + Orthophosphate (R01466, EC 4.2.3.1). Catalysed by threonine synthase: STK_09600, thrC (STK_12400).

[Reaction sequence 2]
1) Glycine + Lipoylprotein <=> [Protein]-S8-aminomethyldihydrolipoyllysine + CO2 (R03425, EC 1.4.4.2). Catalysed by glycine cleavage system P protein (glycine dehydrogenase) subunit 1: gcvPA (STK_12070); glycine cleavage system P protein (glycine dehydrogenase) subunit 2: gcvPB (STK_12080).
2) [Protein]-S8-aminomethyldihydrolipoyllysine + Tetrahydrofolate <=> Dihydrolipoylprotein + 5,10-Methylenetetrahydrofolate + Ammonia (R04125, EC 2.1.2.10). Catalysed by glycine cleavage system T protein (aminomethyltransferase): gcvT (STK_12060).
3) Dihydrolipoylprotein => Lipoylprotein. Dihydrolipoylprotein + NAD+ <=> Lipoylprotein + NADH + H+ (R03815, EC 1.8.1.4). Catalysed by dihydrolipoyl dehydrogenase: lpdA (STK_06870), lpdA (STK_14870), lpdA (STK_18650), lpdA (STK_18790).
4) From the substrate of step 2: Glycine + Tetrahydrofolate => Ammonia + 5,10-Methylenetetrahydrofolate. Glycine + Tetrahydrofolate + NAD+ <=> 5,10-Methylenetetrahydrofolate + Ammonia + CO2 + NADH + H+ (R01221, EC 1.4.1.27). Catalysed by glycine cleavage system P protein (glycine dehydrogenase) subunit 1: gcvPA; glycine cleavage system P protein (glycine dehydrogenase) subunit 2: gcvPB; dihydrolipoyl dehydrogenase: lpdA; glycine cleavage system T protein (aminomethyltransferase): gcvT; glycine cleavage system H protein: gcvH (STK_12050), gcvH (STK_18940), gcvH (STK_18950).

[Further reactions]
* Glycine <=> L-Serine. 5,10-Methylenetetrahydrofolate + Glycine + H2O <=> Tetrahydrofolate + L-Serine (R00945, EC 2.1.2.1). Catalysed by glycine hydroxymethyltransferase: glyA (STK_13540).
* L-Serine => Pyruvate. L-Serine <=> Pyruvate + Ammonia (R00220, EC 4.3.1.19). Catalysed by threonine dehydratase: tdcB (STK_02950).
* 3-Phospho-D-glycerate <=> 3-Phosphonooxypyruvate. 3-Phospho-D-glycerate + NAD+ <=> 3-Phosphonooxypyruvate + NADH + H+ (R01513, EC 1.1.1.95). Catalysed by D-3-phosphoglycerate dehydrogenase / 2-oxoglutarate reductase: serA (STK_12180).
* L-Threonine => 2-Oxobutanoate. L-Threonine <=> 2-Oxobutanoate + Ammonia (R00996, EC 4.3.1.19). Catalysed by threonine dehydratase: tdcB.
* L-Serine => L-Tryptophan. L-Serine + Indoleglycerol phosphate <=> L-Tryptophan + D-Glyceraldehyde 3-phosphate + H2O (R02722, EC 4.2.1.20). Catalysed by tryptophan synthase alpha chain: trpA (STK_12320); tryptophan synthase beta chain: trpB (STK_12330), trpB (STK_15670).
* D-Glycerate => 2-Phospho-D-glycerate. D-Glycerate + ATP <=> 2-Phospho-D-glycerate + ADP (R08572, EC 2.7.1.165). Catalysed by glycerate 2-kinase: STK_20370.
* 2-Phospho-D-glycerate <=> 3-Phospho-D-glycerate (R01518, EC 5.4.2.11, 5.4.2.12). Catalysed by 2,3-bisphosphoglycerate-dependent phosphoglycerate mutase: STK_21200; 2,3-bisphosphoglycerate-independent phosphoglycerate mutase: apgM (STK_03770).

This pathway is Glycine, serine and threonine metabolism - Sulfurisphaera tokodaii.
KEGG pathway sto00260
Class: Metabolism > Amino acid metabolism

[Modules complete in this genome]
* Threonine biosynthesis, aspartate => homoserine => threonine (M00018)
* Glycine cleavage system (M00621)
